A KEGG organism pathway
Organism: Helicobacter felistomachi (Prokaryotes > Bacteria > Campylobacterota > Helicobacter)
Projected from a reference pathway through KEGG orthologs, so not all of it need apply to this organism.
Only part of this genome's gene assignments is listed here.

Reactions:
* beta-Alanine <=> 3-Oxopropanoate. beta-Alanine + 2-Oxoglutarate <=> 3-Oxopropanoate + L-Glutamate (R00908, EC 2.6.1.19). Catalysed by 4-aminobutyrate aminotransferase: puuE (NHP21005_18180).
* beta-Alanine => Pantothenate. ATP + (R)-Pantoate + beta-Alanine <=> AMP + Diphosphate + Pantothenate (R02473, EC 6.3.2.1). Catalysed by pantoate--beta-alanine ligase: panC (NHP21005_01520).
* L-Aspartate => beta-Alanine. L-Aspartate <=> beta-Alanine + CO2 (R00489, EC 4.1.1.11, 4.1.1.15). Catalysed by aspartate 1-decarboxylase: panD (NHP21005_17680); glutamate decarboxylase: NHP21005_15510.

Name of this pathway: beta-Alanine metabolism - Helicobacter felistomachi
KEGG pathway hfi00410
Class: Metabolism > Metabolism of other amino acids
